L-valine biosynthesis in Siminovitchia acidinfaciens

Class: Amino-acid biosynthesis. Proteins placed by automatic annotation (unreviewed entries).

Sub-pathway: L-valine from pyruvate
Step 1 of 4: acetolactate synthase (EC 2.2.1.6). Genes: ilvN (D4T97_000990, A0A429Y6T1), ilvB (D4T97_000985, A0A429Y8I7)
  2 pyruvate + H(+) = (2S)-2-acetolactate + CO2 [RHEA:25249]
Step 2 of 4: ketol-acid reductoisomerase (NADP(+)) (EC 1.1.1.86); ketol-acid reductoisomerase [NAD(P)(+)] (EC 1.1.1.383). Genes: ilvC (D4T97_000995, A0A429Y6Q7)
  (2R)-2,3-dihydroxy-3-methylbutanoate + NADP(+) = (2S)-2-acetolactate + NADPH + H(+) [RHEA:22068]
  (2R,3R)-2,3-dihydroxy-3-methylpentanoate + NADP(+) = (S)-2-ethyl-2-hydroxy-3-oxobutanoate + NADPH + H(+) [RHEA:13493]
Step 3 of 4: dihydroxy-acid dehydratase (EC 4.2.1.9). Genes: ilvD (D4T97_000980, A0A429Y706)
  (2R,3R)-2,3-dihydroxy-3-methylpentanoate = (S)-3-methyl-2-oxopentanoate + H2O [RHEA:27694]
  (2R)-2,3-dihydroxy-3-methylbutanoate = 3-methyl-2-oxobutanoate + H2O [RHEA:24809]
Step 4 of 4: branched-chain-amino-acid transaminase (EC 2.6.1.42). Genes: ilvE (D4T97_000975, A0A429Y8G9)
  L-isoleucine + 2-oxoglutarate = (S)-3-methyl-2-oxopentanoate + L-glutamate [RHEA:24801]
  L-leucine + 2-oxoglutarate = 4-methyl-2-oxopentanoate + L-glutamate [RHEA:18321]
  L-valine + 2-oxoglutarate = 3-methyl-2-oxobutanoate + L-glutamate [RHEA:24813]
Step 4 of 4: branched-chain-amino-acid transaminase (EC 2.6.1.42). Genes: D4T97_014420 (A0A429XX47)
  L-valine + 2-oxoglutarate = 3-methyl-2-oxobutanoate + L-glutamate [RHEA:24813]
  L-leucine + 2-oxoglutarate = 4-methyl-2-oxopentanoate + L-glutamate [RHEA:18321]
  L-isoleucine + 2-oxoglutarate = (S)-3-methyl-2-oxopentanoate + L-glutamate [RHEA:24801]
